Pathway: Glycosaminoglycan biosynthesis - chondroitin sulfate / dermatan sulfate - Atta colombica
KEGG pathway acoc00532
Organism: Atta colombica (Eukaryotes > Animals > Insects > Hymenoptera)
Genes are placed on KEGG's reference pathway by orthology. The organism may not use every step.
Only part of this genome's gene assignments is listed here.
Class: Metabolism > Glycan biosynthesis and metabolism

## Glycosaminoglycan biosynthesis, linkage tetrasaccharide (module M00057, complete in this genome)
(1) [Protein]-L-serine => (Xyl)1 (Ser)1. UDP-D-xylose + [Protein]-L-serine <=> UDP + G00154 (R05925, EC 2.4.2.26). Catalysed by protein xylosyltransferase: oxt (108690557).
(2) (Xyl)1 (Ser)1 => (Gal)1 (Xyl)1 (Ser)1. UDP-D-galactose + G00154 <=> UDP + G00155 (R05926, EC 2.4.1.133). Catalysed by xylosylprotein 4-beta-galactosyltransferase: beta4GalT7 (108687328).
(3) (Gal)1 (Xyl)1 (Ser)1 => (Gal)2 (Xyl)1 (Ser)1. UDP-D-galactose + G00155 <=> UDP + G00156 (R05927, EC 2.4.1.134). Catalysed by galactosylxylosylprotein 3-beta-galactosyltransferase: beta3GalTII (108691794).
(4) (Gal)2 (Xyl)1 (Ser)1 => (Gal)2 (GlcA)1 (Xyl)1 (Ser)1. UDP-D-glucuronate + G00156 <=> UDP + G00157 (R05928, EC 2.4.1.135). Catalysed by galactosylgalactosylxylosylprotein 3-beta-glucuronosyltransferase 3: GlcAT-I (108685627).

## Glycosaminoglycan biosynthesis, chondroitin sulfate backbone (module M00058, partly present)
(1) (Gal)2 (GlcA)1 (Xyl)1 (Ser)1 => (Gal)2 (GalNAc)1 (GlcA)1 (Xyl)1 (Ser)1. Reaction R05929.
(2) (Gal)2 (GalNAc)1 (GlcA)1 (Xyl)1 (Ser)1 => (Gal)2 (GalNAc)1 (GlcA)2 (Xyl)1 (Ser)1. UDP-D-glucuronate + G00158 <=> UDP + G00159 (R05931, EC 2.4.1.226). Catalysed by chondroitin polymerizing factor: Chpf (108685037); chondroitin sulfate synthase: Chsy (108693327).
(3) (Gal)2 (GalNAc)1 (GlcA)2 (Xyl)1 (Ser)1 => (Gal)2 (GalNAc)2 (GlcA)2 (Xyl)1 (Ser)1. UDP-N-acetyl-D-galactosamine + G00159 <=> UDP + G00160 (R05932, EC 2.4.1.175). Catalysed by chondroitin polymerizing factor: Chpf; chondroitin sulfate synthase: Chsy.

## Other genes on the map
* 108684093: carbohydrate sulfotransferase 13-like [K01017; EC 2.8.2.5]
* 108690482: carbohydrate sulfotransferase 11-like [K01017; EC 2.8.2.5]

## Modules complete in this genome
* Glycosaminoglycan biosynthesis, linkage tetrasaccharide (M00057)
